CDP-diacylglycerol biosynthesis in Drymodes brunneopygia

Class: Phospholipid metabolism. Proteins placed by automatic annotation (unreviewed entries).

Sub-pathway: CDP-diacylglycerol from sn-glycerol 3-phosphate
Step 3 of 3: phosphatidate cytidylyltransferase (EC 2.7.7.41). Genes: Cds2 (DRYBRU_R02708, A0A7L3KRG8)
  a 1,2-diacyl-sn-glycero-3-phosphate + CTP + H(+) = a CDP-1,2-diacyl-sn-glycerol + diphosphate [RHEA:16229]
  1,2-di-(5Z,8Z,11Z,14Z)-eicosatetraenoyl-sn-glycero-3-phosphate + CTP + H(+) = 1,2-di-(5Z,8Z,11Z,14Z-eicosatetraenoyl)-sn-glycero-3-cytidine-5'-diphosphate + diphosphate [RHEA:45656]
  1-octadecanoyl-2-(9Z-octadecenoyl)-sn-glycero-3-phosphate + CTP + H(+) = 1-octadecanoyl-2-(9Z-octadecenoyl)-sn-glycero-3-cytidine-5'-diphosphate + diphosphate [RHEA:45664]
  1-octadecanoyl-2-(9Z,12Z-octadecadienoyl)-sn-glycero-3-phosphate + CTP + H(+) = 1-octadecanoyl-2-(9Z,12Z-octadecadienoyl)-sn-glycero-3-cytidine-5'-diphosphate + diphosphate [RHEA:45660]
  1,2-di-(9Z,12Z-octadecadienoyl)-sn-glycero-3-phosphate + CTP + H(+) = 1,2-di-(9Z,12Z-octadecadienoyl)-sn-glycero-3-cytidine-5'-diphosphate + diphosphate [RHEA:45672]
  1-hexadecanoyl-2-(5Z,8Z,11Z,14Z-eicosatetraenoyl)-sn-glycero-3-phosphate + CTP + H(+) = 1-hexadecanoyl-2-(5Z,8Z,11Z,14Z-eicosatetraenoyl)-sn-glycero-3-cytidine-5'-diphosphate + diphosphate [RHEA:45652]
  1,2-di-(9Z-octadecenoyl)-sn-glycero-3-phosphate + CTP + H(+) = 1,2-di-(9Z-octadecenoyl)-sn-glycero-3-cytidine-5'-diphosphate + diphosphate [RHEA:45676]
  1-octadecanoyl-2-(5Z,8Z,11Z,14Z-eicosatetraenoyl)-sn-glycero-3-phosphate + CTP + H(+) = 1-octadecanoyl-2-(5Z,8Z,11Z,14Z-eicosatetraenoyl)-sn-glycero-3-cytidine-5'-diphosphate + diphosphate [RHEA:45648]
  1-octadecanoyl-2-(4Z,7Z,10Z,13Z,16Z,19Z-docosahexaenoyl)-sn-glycero-3-phosphate + CTP + H(+) = 1-octadecanoyl-2-(4Z,7Z,10Z,13Z,16Z,19Z-docosahexaenoyl)-sn-glycero-3-cytidine-5'-diphosphate + diphosphate [RHEA:45668]
Step 3 of 3: phosphatidate cytidylyltransferase (EC 2.7.7.41). Genes: Cds1 (DRYBRU_R03932, A0A7L3KCT5)
  a 1,2-diacyl-sn-glycero-3-phosphate + CTP + H(+) = a CDP-1,2-diacyl-sn-glycerol + diphosphate [RHEA:16229]
  1,2-di-(5Z,8Z,11Z,14Z)-eicosatetraenoyl-sn-glycero-3-phosphate + CTP + H(+) = 1,2-di-(5Z,8Z,11Z,14Z-eicosatetraenoyl)-sn-glycero-3-cytidine-5'-diphosphate + diphosphate [RHEA:45656]
  1-octadecanoyl-2-(4Z,7Z,10Z,13Z,16Z,19Z-docosahexaenoyl)-sn-glycero-3-phosphate + CTP + H(+) = 1-octadecanoyl-2-(4Z,7Z,10Z,13Z,16Z,19Z-docosahexaenoyl)-sn-glycero-3-cytidine-5'-diphosphate + diphosphate [RHEA:45668]
  1,2-di-(9Z-octadecenoyl)-sn-glycero-3-phosphate + CTP + H(+) = 1,2-di-(9Z-octadecenoyl)-sn-glycero-3-cytidine-5'-diphosphate + diphosphate [RHEA:45676]
  1-hexadecanoyl-2-(5Z,8Z,11Z,14Z-eicosatetraenoyl)-sn-glycero-3-phosphate + CTP + H(+) = 1-hexadecanoyl-2-(5Z,8Z,11Z,14Z-eicosatetraenoyl)-sn-glycero-3-cytidine-5'-diphosphate + diphosphate [RHEA:45652]
  1-octadecanoyl-2-(5Z,8Z,11Z,14Z-eicosatetraenoyl)-sn-glycero-3-phosphate + CTP + H(+) = 1-octadecanoyl-2-(5Z,8Z,11Z,14Z-eicosatetraenoyl)-sn-glycero-3-cytidine-5'-diphosphate + diphosphate [RHEA:45648]
  1-octadecanoyl-2-(9Z,12Z-octadecadienoyl)-sn-glycero-3-phosphate + CTP + H(+) = 1-octadecanoyl-2-(9Z,12Z-octadecadienoyl)-sn-glycero-3-cytidine-5'-diphosphate + diphosphate [RHEA:45660]
  1,2-di-(9Z,12Z-octadecadienoyl)-sn-glycero-3-phosphate + CTP + H(+) = 1,2-di-(9Z,12Z-octadecadienoyl)-sn-glycero-3-cytidine-5'-diphosphate + diphosphate [RHEA:45672]
  1-octadecanoyl-2-(9Z-octadecenoyl)-sn-glycero-3-phosphate + CTP + H(+) = 1-octadecanoyl-2-(9Z-octadecenoyl)-sn-glycero-3-cytidine-5'-diphosphate + diphosphate [RHEA:45664]
